IMP biosynthesis via de novo pathway in Inmirania thermothiophila

Class: Purine metabolism. Proteins placed by automatic annotation (unreviewed entries).

Sub-pathway: IMP from 5-formamido-1-(5-phospho-D-ribosyl)imidazole-4-carboxamide
Step 1 of 1: IMP cyclohydrolase (EC 3.5.4.10); phosphoribosylaminoimidazolecarboxamide formyltransferase (EC 2.1.2.3). Genes: purH (EDC57_2260, A0A3N1XSH2)
  IMP + H2O = 5-formamido-1-(5-phospho-D-ribosyl)imidazole-4-carboxamide [RHEA:18445]
  (6R)-10-formyltetrahydrofolate + 5-amino-1-(5-phospho-beta-D-ribosyl)imidazole-4-carboxamide = 5-formamido-1-(5-phospho-D-ribosyl)imidazole-4-carboxamide + (6S)-5,6,7,8-tetrahydrofolate [RHEA:22192]

Sub-pathway: N(1)-(5-phospho-D-ribosyl)glycinamide from 5-phospho-alpha-D-ribose 1-diphosphate
Step 1 of 2: amidophosphoribosyltransferase (EC 2.4.2.14). Genes: purF (EDC57_1931, A0A3N1Y1N2)
  5-phospho-beta-D-ribosylamine + L-glutamate + diphosphate = 5-phospho-alpha-D-ribose 1-diphosphate + L-glutamine + H2O [RHEA:14905]
Step 2 of 2: phosphoribosylamine--glycine ligase (EC 6.3.4.13). Genes: purD (EDC57_2259, A0A3N1XTL2)
  5-phospho-beta-D-ribosylamine + glycine + ATP = N(1)-(5-phospho-beta-D-ribosyl)glycinamide + ADP + phosphate + H(+) [RHEA:17453]

Sub-pathway: N(2)-formyl-N(1)-(5-phospho-D-ribosyl)glycinamide from N(1)-(5-phospho-D-ribosyl)glycinamide (10-formyl THF route)
Step 1 of 1: phosphoribosylglycinamide formyltransferase 1 (EC 2.1.2.2). Genes: purN (EDC57_0986, A0A3N1Y8C9)
  N(1)-(5-phospho-beta-D-ribosyl)glycinamide + (6R)-10-formyltetrahydrofolate = N(2)-formyl-N(1)-(5-phospho-beta-D-ribosyl)glycinamide + (6S)-5,6,7,8-tetrahydrofolate + H(+) [RHEA:15053]

Sub-pathway: 5-amino-1-(5-phospho-D-ribosyl)imidazole from N(2)-formyl-N(1)-(5-phospho-D-ribosyl)glycinamide
Step 1 of 2: phosphoribosylformylglycinamidine synthase (EC 6.3.5.3). Genes: purL (EDC57_2014, A0A3N1Y594)
  N(2)-formyl-N(1)-(5-phospho-beta-D-ribosyl)glycinamide + L-glutamine + ATP + H2O = 2-formamido-N(1)-(5-O-phospho-beta-D-ribosyl)acetamidine + L-glutamate + ADP + phosphate + H(+) [RHEA:17129]
Step 2 of 2: phosphoribosylformylglycinamidine cyclo-ligase (EC 6.3.3.1). Genes: purM (EDC57_0987, A0A3N1Y8I2)
  2-formamido-N(1)-(5-O-phospho-beta-D-ribosyl)acetamidine + ATP = 5-amino-1-(5-phospho-beta-D-ribosyl)imidazole + ADP + phosphate + H(+) [RHEA:23032]

Sub-pathway: 5-amino-1-(5-phospho-D-ribosyl)imidazole-4-carboxylate from 5-amino-1-(5-phospho-D-ribosyl)imidazole (N5-CAIR route)
Step 1 of 2: 5-(carboxyamino)imidazole ribonucleotide synthase (EC 6.3.4.18). Genes: purK (EDC57_1710, A0A3N1Y1X2)
  5-amino-1-(5-phospho-beta-D-ribosyl)imidazole + hydrogencarbonate + ATP = 5-carboxyamino-1-(5-phospho-D-ribosyl)imidazole + ADP + phosphate + 2 H(+) [RHEA:19317]
Step 2 of 2: 5-(carboxyamino)imidazole ribonucleotide mutase (EC 5.4.99.18). Genes: purE (EDC57_1711, A0A3N1Y0Z7)
  5-carboxyamino-1-(5-phospho-D-ribosyl)imidazole + H(+) = 5-amino-1-(5-phospho-D-ribosyl)imidazole-4-carboxylate [RHEA:13193]

Sub-pathway: 5-amino-1-(5-phospho-D-ribosyl)imidazole-4-carboxamide from 5-amino-1-(5-phospho-D-ribosyl)imidazole-4-carboxylate
Step 1 of 2: phosphoribosylaminoimidazolesuccinocarboxamide synthase (EC 6.3.2.6). Genes: purC (EDC57_2141, A0A3N1XTI0)
  5-amino-1-(5-phospho-D-ribosyl)imidazole-4-carboxylate + L-aspartate + ATP = (2S)-2-[5-amino-1-(5-phospho-beta-D-ribosyl)imidazole-4-carboxamido]succinate + ADP + phosphate + 2 H(+) [RHEA:22628]
Step 2 of 2: adenylosuccinate lyase (EC 4.3.2.2). Genes: EDC57_1497 (A0A3N1Y0E4)
  N(6)-(1,2-dicarboxyethyl)-AMP = fumarate + AMP [RHEA:16853]
  (2S)-2-[5-amino-1-(5-phospho-beta-D-ribosyl)imidazole-4-carboxamido]succinate = 5-amino-1-(5-phospho-beta-D-ribosyl)imidazole-4-carboxamide + fumarate [RHEA:23920]
